# Acarbose and validamycin biosynthesis - Hungatella hathewayi
KEGG pathway hhj00525
Organism: Hungatella hathewayi (Prokaryotes > Bacteria > Clostridia > Hungatella)
Projected from a reference pathway through KEGG orthologs, so not all of it need apply to this organism.
Class: Metabolism > Biosynthesis of other secondary metabolites

[Reactions]
* D-Glucose 1-phosphate => dTDP-glucose. dTTP + D-Glucose 1-phosphate <=> Diphosphate + dTDP-glucose (R02328, EC 2.7.7.24). Catalysed by glucose-1-phosphate thymidylyltransferase: rfbA (NQ487_03225).
* dTDP-glucose => dTDP-4-oxo-6-deoxy-D-glucose. dTDP-glucose <=> dTDP-4-oxo-6-deoxy-D-glucose + H2O (R06513, EC 4.2.1.46). Catalysed by dTDP-glucose 4,6-dehydratase: rfbB (NQ487_03230).

[Compounds on the reference map, across all species]
D-Glucose 1-phosphate; dTDP-glucose; dTDP-4-amino-4,6-dideoxy-D-glucose; Acarbose; dTDP-4-oxo-6-deoxy-D-glucose; Validamycin A; 2-epi-5-epi-Valiolone; 2-epi-5-epi-Valiolone 7-phosphate; 5-epi-Valiolone 7-phosphate; 5-epi-Valiolone; 2-Keto-5-epi-valiolone; Valienone; Valienone 7-phosphate; Salbostatin; Cetoniacytone A; Validoxylamine A; alpha-D-Sedoheptulopyranose 7-phosphate; Acarbose 7IV-phosphate; 5-epi-Valiolol 7-phosphate; 1-epi-Valienol 7-phosphate; 1,7-Diphospho-1-epi-valienol; NDP-1-epi-valienol 7-phosphate; dTDP-acarviose-7-phosphate; 1-epi-Valienol 1-phosphate; NDP-1-epi-valienol; Salbostatin 6'-phosphate; Validamine 7-phosphate; Validone 7-phosphate; Validoxylamine A 7'-phosphate; 2-Amino-5-epi-valiolone; 2-Aminovalienone; Cetoniacytone B; Validamycin B; Valienol 1-phosphate; GDP-valienol; Valienol 7-phosphate

[Related pathways]
* Pentose phosphate pathway; Amino sugar and nucleotide sugar metabolism
